(R)-pantothenate biosynthesis in Deminuibacter soli

Class: Cofactor biosynthesis. Proteins placed by automatic annotation (unreviewed entries).

Sub-pathway: (R)-pantoate from 3-methyl-2-oxobutanoate
Step 1 of 2: 3-methyl-2-oxobutanoate hydroxymethyltransferase (EC 2.1.2.11). Genes: panB (DXN05_13375, A0A3E1NIE2)
  (6R)-5,10-methylene-5,6,7,8-tetrahydrofolate + 3-methyl-2-oxobutanoate + H2O = 2-dehydropantoate + (6S)-5,6,7,8-tetrahydrofolate [RHEA:11824]

Sub-pathway: beta-alanine from L-aspartate
Step 1 of 1: aspartate 1-decarboxylase (EC 4.1.1.11). Genes: panD (DXN05_13400, A0A3E1NIC9)
  L-aspartate + H(+) = beta-alanine + CO2 [RHEA:19497]

Sub-pathway: (R)-pantothenate from (R)-pantoate and beta-alanine
Step 1 of 1: pantoate--beta-alanine ligase (AMP-forming) (EC 6.3.2.1). Genes: panC (DXN05_13405, A0A3E1NIT8)
  (R)-pantoate + beta-alanine + ATP = (R)-pantothenate + AMP + diphosphate + H(+) [RHEA:10912]
